Organism: Sequoiadendron giganteum
Source: MapMan bin assignment (PLAZA 5.0)

Genes assigned to this bin (1):
- SEGI_41594

MapMan bin: Photosynthesis > photophosphorylation > cytochrome b6/f complex > assembly > assembly factor (DAC)
Identifier: 1.1.2.9.6
Parent bin: Photosynthesis > photophosphorylation > cytochrome b6/f complex > assembly
